MapMan bin: Coenzyme metabolism > chlorophyll metabolism > chlorophyll biosynthesis > Mg-protoporphyrin IX monomethylester cyclase complex > scaffolding component LCAA
Species: Lotus japonicus
Database: MapMan bin assignment (PLAZA 5.0)
Identifier: 7.13.1.3.2
Parent bin: Coenzyme metabolism > chlorophyll metabolism > chlorophyll biosynthesis > Mg-protoporphyrin IX monomethylester cyclase complex

Genes assigned to this bin (1):
- Lj6g0005555
